Teichoic acid biosynthesis - Ectothiorhodospira sp. BSL-9
KEGG pathway ebs00552
Organism: Ectothiorhodospira sp. BSL-9 (Prokaryotes > Bacteria > other Gammaproteobacteria > Ectothiorhodospira)
Projected from a reference pathway through KEGG orthologs, so not all of it need apply to this organism.
Only part of this genome's gene assignments is listed here.
Class: Metabolism > Glycan biosynthesis and metabolism

[Reactions]
di-trans,poly-cis-Undecaprenyl diphosphate => di-trans,poly-cis-Undecaprenyl phosphate. di-trans,poly-cis-Undecaprenyl diphosphate + H2O <=> di-trans,poly-cis-Undecaprenyl phosphate + Orthophosphate (R05627, EC 3.6.1.27). Catalysed by undecaprenyl-diphosphatase: ECTOBSL9_1850; undecaprenyl-diphosphatase: ECTOBSL9_0633.
UDP-N-acetyl-D-glucosamine + di-trans,poly-cis-Undecaprenyl phosphate => N-Acetyl-alpha-D-glucosaminyl-diphospho-ditrans,octacis-undecaprenol. UDP-N-acetyl-D-glucosamine + di-trans,poly-cis-Undecaprenyl phosphate <=> N-Acetyl-alpha-D-glucosaminyl-diphospho-ditrans,octacis-undecaprenol + UMP (R12859, EC 2.7.8.33). Catalysed by UDP-GlcNAc:undecaprenyl-phosphate/decaprenyl-phosphate GlcNAc-1-phosphate transferase: ECTOBSL9_2774, ECTOBSL9_2795.
